# Photosynthesis > photophosphorylation > photosystem II > photosynthetic acclimation > acclimation factor activities > acclimation factor (MPH2)

Organism: Aegilops tauschii
Source: MapMan bin assignment (PLAZA 5.0)

Genes assigned to this bin (1):
- AET7Gv21002900

Identifier: 1.1.1.5.5.1
Parent bin: Photosynthesis > photophosphorylation > photosystem II > photosynthetic acclimation > acclimation factor activities
